Hydrogen sulfide biosynthesis in Aureibacillus halotolerans

Class: Sulfur metabolism. Proteins placed by automatic annotation (unreviewed entries).

Sub-pathway: sulfite from sulfate
Step 1 of 3: sulfate adenylyltransferase (EC 2.7.7.4). Genes: sat (EV213_101155, A0A4R6UA63)
  sulfate + ATP + H(+) = adenosine 5'-phosphosulfate + diphosphate [RHEA:18133]
Step 2 of 3: adenylyl-sulfate kinase (EC 2.7.1.25). Genes: cysC (EV213_101156, A0A4V6PWK5)
  adenosine 5'-phosphosulfate + ATP = 3'-phosphoadenylyl sulfate + ADP + H(+) [RHEA:24152]

Sub-pathway: hydrogen sulfide from sulfite (NADPH route)
Step 1 of 1: assimilatory sulfite reductase (NADPH) (EC 1.8.1.2). Genes: cysI (EV213_11739, A0A4R6TXI0)
  hydrogen sulfide + 3 NADP(+) + 3 H2O = sulfite + 3 NADPH + 4 H(+) [RHEA:13801]
